L-cysteine biosynthesis in Natrinema zhouii

Class: Amino-acid biosynthesis. Proteins placed by automatic annotation (unreviewed entries).

Sub-pathway: L-cysteine from L-serine
Step 1 of 2: serine O-acetyltransferase (EC 2.3.1.30). Genes: cysE (HYG81_10730, A0A7D6GIU9)
  L-serine + acetyl-CoA = O-acetyl-L-serine + CoA [RHEA:24560]
